Urea degradation in Ferrovibrio terrae

Class: Nitrogen metabolism. Proteins placed by automatic annotation (unreviewed entries).

Sub-pathway: CO(2) and NH(3) from urea (urease route)
Step 1 of 1: urease (EC 3.5.1.5). Genes: ureB (FNB15_02660, A0A516GXK4), ureA (FNB15_02665, A0A516GXM3), ureC (FNB15_02655, A0A516GXM5)
  urea + 2 H2O + H(+) = hydrogencarbonate + 2 NH4(+) [RHEA:20557]
